L-methionine biosynthesis II (plants)

Organism: Chromochloris zofingiensis
Source: CzofingiensisCyc enzyme list, placed on PMN pathways by enzyme name (computationally predicted pathway/genome database)

Identifier: PWY-702
Synonyms: L-methionine biosynthesis via O-phospho-homoserine
Pathway class: L-methionine De Novo Biosynthesis
Part of: superpathway of L-lysine, L-threonine and L-methionine biosynthesis II
Evidence in the reference record: computational

Summary (from the reference record of this pathway):
Methionine biosynthesis in plants differs from that in microorganisms. O-phospho-homoserine, instead of O-succinyl-homoserine, is the intermediate converting homoserine to cystathionine. Plants can utilize 5-methyltetrahydropteroyltriglutamate, S-methylmethionine, and S-adenosylmethionine as methyl donors in converting homocysteine to methionine.

Reaction steps:
1. L-homoserine + ATP => H+ + O-phospho-L-homoserine + ADP (EC 2.7.1.39; HOMOSERKIN-RXN)
   enzyme: homoserine kinase, encoded by Cz04g37140
2. L-cysteine + O-phospho-L-homoserine => L-cystathionine + phosphate (EC 2.5.1.48; CYSPH-RXN)
   no enzyme is linked to this step in the database
3. L-cystathionine => 2-aminoprop-2-enoate + L-homocysteine (EC 4.4.1.8; RXN-15131)
   no enzyme is linked to this step in the database
4. 2-aminoprop-2-enoate => 2-iminopropanoate (RXN-15124; spontaneous)
5. 2-iminopropanoate + H2O => pyruvate + ammonium (EC 3.5.99.10; RXN-15127; spontaneous)
   enzyme: 2-iminopropanoate deaminase, encoded by Cz07g19070
6. 5-methyltetrahydropteroyl tri-L-glutamate + L-homocysteine => tetrahydropteroyl tri-L-glutamate + L-methionine (EC 2.1.1.14; HOMOCYSMET-RXN)
   enzyme: methionine synthase, encoded by Cz15g06080, Cz15g06070, Cz05g29120
   enzyme: cobalamin-independent homocysteine transmethylase, encoded by Cz11g24160
   follows step 3

Genes (6): Cz04g37140, Cz07g19070, Cz15g06080, Cz15g06070, Cz11g24160, Cz05g29120
